Glycerophospholipid metabolism in Sinorhizobium glycinis

Class: Membrane lipid metabolism. Proteins placed by automatic annotation (unreviewed entries).

Member: glycerol-3-phosphate dehydrogenase [NAD(P)(+)] (EC 1.1.1.94); glycerol-3-phosphate dehydrogenase (NAD(+)) (EC 1.1.1.8). Genes: gpsA (AU381_08135, A0A178XW86)
  sn-glycerol 3-phosphate + NAD(+) = dihydroxyacetone phosphate + NADH + H(+) [RHEA:11092]
  sn-glycerol 3-phosphate + NADP(+) = dihydroxyacetone phosphate + NADPH + H(+) [RHEA:11096]
